AMP biosynthesis via de novo pathway in Rhodoferax aquaticus

Class: Purine metabolism. Proteins placed by automatic annotation (unreviewed entries).

Sub-pathway: AMP from IMP
Step 1 of 2: adenylosuccinate synthase (EC 6.3.4.4). Genes: purA (EXZ61_11375, A0A515EPY2)
  IMP + L-aspartate + GTP = N(6)-(1,2-dicarboxyethyl)-AMP + GDP + phosphate + 2 H(+) [RHEA:15753]
Step 2 of 2: adenylosuccinate lyase (EC 4.3.2.2). Genes: EXZ61_01125 (A0A515EJQ9)
  N(6)-(1,2-dicarboxyethyl)-AMP = fumarate + AMP [RHEA:16853]
  (2S)-2-[5-amino-1-(5-phospho-beta-D-ribosyl)imidazole-4-carboxamido]succinate = 5-amino-1-(5-phospho-beta-D-ribosyl)imidazole-4-carboxamide + fumarate [RHEA:23920]
